Organism: Ostreococcus lucimarinus
Source: MapMan bin assignment (Mercator4 X4, Ensembl Plants 39)

Genes assigned to this bin (1):
- OSTLU_26325 (predicted protein)

MapMan bin: Cell cycle > interphase > DNA replication > telomere replication > telomere integrity maintenance complex > TEN1 component
Identifier: 13.2.2.5.2.2
Parent bin: Cell cycle > interphase > DNA replication > telomere replication > telomere integrity maintenance complex
